Pyridoxine 5'-phosphate biosynthesis in Marinobacter nauticus

Class: Cofactor biosynthesis. Proteins placed by automatic annotation (unreviewed entries).

Sub-pathway: pyridoxine 5'-phosphate from D-erythrose 4-phosphate
Step 2 of 5: 4-phosphoerythronate dehydrogenase (EC 1.1.1.290). Genes: pdxB (BEE62_11705, A0A1M2UZF4)
  4-phospho-D-erythronate + NAD(+) = (R)-3-hydroxy-2-oxo-4-phosphooxybutanoate + NADH + H(+) [RHEA:18829]
Step 3 of 5: phosphoserine transaminase (EC 2.6.1.52). Genes: serC (BEE62_08785, A0A1M2UY24)
  O-phospho-L-serine + 2-oxoglutarate = 3-phosphooxypyruvate + L-glutamate [RHEA:14329]
  4-(phosphooxy)-L-threonine + 2-oxoglutarate = (R)-3-hydroxy-2-oxo-4-phosphooxybutanoate + L-glutamate [RHEA:16573]
Step 4 of 5: 4-hydroxythreonine-4-phosphate dehydrogenase (EC 1.1.1.262). Genes: pdxA (BEE62_02675, A0A1M2UUS3)
  4-(phosphooxy)-L-threonine + NAD(+) = 3-amino-2-oxopropyl phosphate + CO2 + NADH [RHEA:32275]
Step 5 of 5: pyridoxine 5'-phosphate synthase (EC 2.6.99.2). Genes: pdxJ (BEE62_14175, A0A1M2V0L0)
  3-amino-2-oxopropyl phosphate + 1-deoxy-D-xylulose 5-phosphate = pyridoxine 5'-phosphate + phosphate + 2 H2O + H(+) [RHEA:15265]
